L-histidine biosynthesis in Botryotinia narcissicola

Class: Amino-acid biosynthesis. Proteins placed by automatic annotation (unreviewed entries).

Sub-pathway: L-histidine from 5-phospho-alpha-D-ribose 1-diphosphate
Step 1 of 9: ATP phosphoribosyltransferase (EC 2.4.2.17). Genes: BOTNAR_0254g00120 (A0A4Z1I0A7)
  1-(5-phospho-beta-D-ribosyl)-ATP + diphosphate = 5-phospho-alpha-D-ribose 1-diphosphate + ATP [RHEA:18473]
Step 3 of 9: phosphoribosyl-AMP cyclohydrolase (EC 3.5.4.19); phosphoribosyl-ATP diphosphatase (EC 3.6.1.31); histidinol dehydrogenase (EC 1.1.1.23). Genes: BOTNAR_0041g00060 (A0A4Z1J1D8)
  1-(5-phospho-beta-D-ribosyl)-5'-AMP + H2O = 1-(5-phospho-beta-D-ribosyl)-5-[(5-phospho-beta-D-ribosylamino)methylideneamino]imidazole-4-carboxamide [RHEA:20049]
  1-(5-phospho-beta-D-ribosyl)-ATP + H2O = 1-(5-phospho-beta-D-ribosyl)-5'-AMP + diphosphate + H(+) [RHEA:22828]
  L-histidinol + 2 NAD(+) + H2O = L-histidine + 2 NADH + 3 H(+) [RHEA:20641]
Step 4 of 9: 1-(5-phosphoribosyl)-5-[(5-phosphoribosylamino)methylideneamino]imidazole-4-carboxamide isomerase (EC 5.3.1.16). Genes: BOTNAR_0155g00240 (A0A4Z1IJW1)
  1-(5-phospho-beta-D-ribosyl)-5-[(5-phospho-beta-D-ribosylamino)methylideneamino]imidazole-4-carboxamide = 5-[(5-phospho-1-deoxy-D-ribulos-1-ylimino)methylamino]-1-(5-phospho-beta-D-ribosyl)imidazole-4-carboxamide [RHEA:15469]
Step 5 of 9: imidazole glycerol-phosphate synthase (EC 4.3.2.10); glutaminase (EC 3.5.1.2). Genes: BOTNAR_0149g00160 (A0A4Z1IEX8)
  5-[(5-phospho-1-deoxy-D-ribulos-1-ylimino)methylamino]-1-(5-phospho-beta-D-ribosyl)imidazole-4-carboxamide + L-glutamine = D-erythro-1-(imidazol-4-yl)glycerol 3-phosphate + 5-amino-1-(5-phospho-beta-D-ribosyl)imidazole-4-carboxamide + L-glutamate + H(+) [RHEA:24793]
  L-glutamine + H2O = L-glutamate + NH4(+) [RHEA:15889]
Step 6 of 9: imidazoleglycerol-phosphate dehydratase (EC 4.2.1.19). Genes: BOTNAR_0367g00060 (A0A4Z1I327)
  D-erythro-1-(imidazol-4-yl)glycerol 3-phosphate = 3-(imidazol-4-yl)-2-oxopropyl phosphate + H2O [RHEA:11040]
Step 8 of 9: histidinol-phosphatase (EC 3.1.3.15). Genes: BOTNAR_0478g00050 (A0A4Z1HUG3)
  L-histidinol phosphate + H2O = L-histidinol + phosphate [RHEA:14465]
